One subsystem of SRR22360838_bin.6 (ParkinsonLab/Chicken_microbiome), a genome-scale metabolic model of Candidatus Ureaplasma intestinipullorum: 4 reactions.
The model file names no subsystems; reactions are grouped by the subsystem or pathway that their identifiers have in BiGG, VMH, KEGG or MetaCyc, so a group may be only a fragment of its pathway.

1. L-aspartate 1-carboxy-lyase (beta-alanine-forming), EC 4.1.1.11
   H+ + L-Aspartate -> CO2 + beta-Alanine  (cytosol)
   KEGG R00489; MetaNetX MNXR96077

2. L-Alanine:3-oxopropanoate aminotransferase, EC 2.6.1.18
   3-Oxopropanoate + L-Alanine <-> beta-Alanine + Pyruvate  (cytosol)
   KEGG R00907; MetaNetX MNXR95865

3. beta-alanine:2-oxoglutarate aminotransferase, EC 2.6.1.19, 2.6.1.55
   2-Oxoglutarate + beta-Alanine <-> L-Glutamate + 3-Oxopropanoate  (cytosol)
   KEGG R00908; MetaNetX MNXR95862

4. 3-aminopropanal:NAD+ oxidoreductase, EC 1.2.1.3, 1.1.1.70
   H2O + NAD + 3-Aminopropanal <-> 2 H+ + NADH + beta-Alanine  (cytosol)

Subsystem: beta-Alanine metabolism